Organism: Umezawaea tangerina. Proteins placed by automatic annotation (unreviewed entries).

Sub-pathway: menaquinol from 1,4-dihydroxy-2-naphthoate
Step 1 of 2: 1,4-dihydroxy-2-naphthoate polyprenyltransferase (EC 2.5.1.74). Genes: menA (CLV43_103187, A0A2T0TCS7)
  an all-trans-polyprenyl diphosphate + 1,4-dihydroxy-2-naphthoate + H(+) = a 2-demethylmenaquinol + CO2 + diphosphate [RHEA:26478]
Step 2 of 2: demethylmenaquinone methyltransferase (EC 2.1.1.163). Genes: menG (CLV43_103210, A0A2T0TCS1)
  a 2-demethylmenaquinol + S-adenosyl-L-methionine = a menaquinol + S-adenosyl-L-homocysteine + H(+) [RHEA:42640]

Not placed at a step:
Member: o-succinylbenzoate synthase (EC 4.2.1.113). Genes: menC (CLV43_101665, A0A2T0TL59)
  (1R,6R)-6-hydroxy-2-succinyl-cyclohexa-2,4-diene-1-carboxylate = 2-succinylbenzoate + H2O [RHEA:10196]
Member: 2-succinyl-5-enolpyruvyl-6-hydroxy-3-cyclohexene-1-carboxylic-acid synthase (EC 2.2.1.9). Genes: menD (CLV43_103191, A0A2T0TCT7)
  isochorismate + 2-oxoglutarate + H(+) = 5-enolpyruvoyl-6-hydroxy-2-succinyl-cyclohex-3-ene-1-carboxylate + CO2 [RHEA:25593]
Member: 1,4-dihydroxy-2-naphthoyl-CoA synthase (EC 4.1.3.36). Genes: menB (CLV43_103190, A0A2T0TCQ2)
  2-succinylbenzoyl-CoA + H(+) = 1,4-dihydroxy-2-naphthoyl-CoA + H2O [RHEA:26562]
Other members. Genes: CLV43_108133 (A0A2T0SZF0)

Pathway: menaquinone biosynthesis (quinol/quinone metabolism) in Umezawaea tangerina.
